One subsystem of Path2Models BMID000000141470, a genome-scale metabolic model of Gibberella zeae (strain PH-1 / ATCC MYA-4620 / FGSC 9075 / NRRL 31084): 25 reactions and 18 genes.
The model assigns no subsystems; reactions are grouped by the KEGG pathway of their KEGG reaction, so a group may be only a fragment of its pathway. Arrows are two-way because the pipeline did not curate directions.

1. 5,10-Methylenetetrahydrofolate:dUMP C-methyltransferase, EC 2.1.1.45
   (6R)-5,10-methylenetetrahydrofolate + dUMP ⇌ dTMP + dihydrofolate(2-)  (intracellular)
   Genes: FG01063_1
   KEGG R02101

2. 5,6,7,8-tetrahydrofolate:NAD+ oxidoreductase, EC 1.5.1.3
   H(+) + NADH(2-) + dihydrofolate(2-) ⇌ (6S)-5,6,7,8-tetrahydrofolate + NAD(+)  (intracellular)
   Genes: FG07210_1
   KEGG R00936

3. 5,10-methylenetetrahydrofolate:NAD+ oxidoreductase, EC 1.5.1.15, 1.5.1.5
   (6R)-5,10-methylenetetrahydrofolate + NAD(+) ⇌ NADH(2-) + (6R)-5,10-methenyltetrahydrofolate  (intracellular)
   Genes: FG00417_1 or FG10267_1
   KEGG R01218

4. R04326, EC 2.1.2.2
   H2O + N(1)-(5-phospho-D-ribosyl)glycinamide(1-) + (6R)-5,10-methenyltetrahydrofolate ⇌ 2 H(+) + N(2)-formyl-N(1)-(5-phospho-D-ribosyl)glycinamide(2-) + (6S)-5,6,7,8-tetrahydrofolate  (intracellular)
   Genes: FG08429_1
   KEGG R04326

5. 10-Formyltetrahydrofolate:5'-phosphoribosylglycinamide formyltransferase, EC 2.1.2.2
   H(+) + N(2)-formyl-N(1)-(5-phospho-D-ribosyl)glycinamide(2-) + (6S)-5,6,7,8-tetrahydrofolate ⇌ 10-formyltetrahydrofolate(2-) + N(1)-(5-phospho-D-ribosyl)glycinamide(1-)  (intracellular)
   Genes: FG08429_1 or FG00969_1 or FG10267_1
   KEGG R04325

6. 10-Formyltetrahydrofolate:5'-phosphoribosyl-5-amino-4-imidazolecarboxamide formyltransferase, EC 2.1.2.3
   10-formyltetrahydrofolate(2-) + 5-amino-1-(5-phospho-D-ribosyl)imidazole-4-carboxamide(2-) ⇌ 5-formamido-1-(5-phospho-D-ribosyl)imidazole-4-carboxamide(2-) + (6S)-5,6,7,8-tetrahydrofolate  (intracellular)
   Genes: FG00969_1 or FG08429_1 or FG10267_1
   KEGG R04560

7. 5,10-Methylenetetrahydrofolate:glycine hydroxymethyltransferase, EC 2.1.2.1
   (6R)-5,10-methylenetetrahydrofolate + H2O + glycine ⇌ L-serine + (6S)-5,6,7,8-tetrahydrofolate  (intracellular)
   Genes: FG06290_1 or FG08350_1 or FG09873_1 or FG01151_1
   KEGG R00945

8. S-aminomethyldihydrolipoylprotein:(6S)-tetrahydrofolate aminomethyltransferase (ammonia-forming), EC 2.1.2.10
   NH4(+) + dihydrolipoylprotein + (6R)-5,10-methylenetetrahydrofolate ⇌ (6S)-5,6,7,8-tetrahydrofolate + S(8)-aminomethyldihydrolipoylprotein  (intracellular)
   Genes: FG01151_1 or FG06290_1 or FG08350_1 or FG09873_1
   KEGG R04125

9. 10-Formyltetrahydrofolate amidohydrolase, EC 3.5.1.10
   H2O + 10-formyltetrahydrofolate(2-) ⇌ H(+) + formate + (6S)-5,6,7,8-tetrahydrofolate  (intracellular)
   Genes: FG08971_1
   KEGG R00944

10. Formate:tetrahydrofolate ligase (ADP-forming), EC 3.5.4.9, 6.3.4.3
   ATP + formate + (6S)-5,6,7,8-tetrahydrofolate ⇌ 10-formyltetrahydrofolate(2-) + ADP + phosphate  (intracellular)
   Genes: FG10267_1 or FG00969_1 or FG08429_1
   KEGG R00943

11. 5,10-Methenyltetrahydrofolate 5-hydrolase (decyclizing), EC 3.5.4.9, 6.3.4.3
   H2O + (6R)-5,10-methenyltetrahydrofolate ⇌ H(+) + 10-formyltetrahydrofolate(2-)  (intracellular)
   Genes: FG10267_1
   KEGG R01655

12. 10-Formyltetrahydrofolate:L-methionyl-tRNA N-formyltransferase, EC 2.1.2.9
   (6S)-5,6,7,8-tetrahydrofolate + N-formylmethionyl-tRNA(fMet) ⇌ 10-formyltetrahydrofolate(2-) + Met-tRNA(Met)  (intracellular)
   Genes: FG08148_1 or FG10147_1
   KEGG R03940

13. 5,6,7,8-tetrahydrofolate:NADP+ oxidoreductase, EC 1.5.1.3
   H(+) + dihydrofolate(2-) + NADPH ⇌ NADP(+) + (6S)-5,6,7,8-tetrahydrofolate  (intracellular)
   Genes: FG07210_1
   KEGG R00939

14. dihydrofolate:NADP+ oxidoreductase, EC 1.5.1.3
   H(+) + NADPH + folate ⇌ dihydrofolate(2-) + NADP(+)  (intracellular)
   Genes: FG07210_1
   KEGG R02236

15. dihydrofolate:NAD+ oxidoreductase, EC 1.5.1.3
   H(+) + NADH(2-) + folate ⇌ dihydrofolate(2-) + NAD(+)  (intracellular)
   Genes: FG07210_1
   KEGG R02235

16. 5-methyltetrahydrofolate:NAD+ oxidoreductase, EC 1.5.1.20
   H(+) + NADH(2-) + (6R)-5,10-methylenetetrahydrofolate ⇌ 5-methyltetrahydrofolate(2-) + NAD(+)  (intracellular)
   Genes: FG07127_1 or FG09572_1
   KEGG R07168

17. 5-methyltetrahydrofolate:NADP+ oxidoreductase, EC 1.5.1.20, 1.7.99.5
   H(+) + (6R)-5,10-methylenetetrahydrofolate + NADPH ⇌ 5-methyltetrahydrofolate(2-) + NADP(+)  (intracellular)
   Genes: FG07127_1 or FG09572_1
   KEGG R01224

18. 5-Methyltetrahydrofolate:L-homocysteine S-methyltransferase, EC 2.1.1.13, 2.1.1.14
   L-methionine zwitterion + (6S)-5,6,7,8-tetrahydrofolate ⇌ homocysteine zwitterion + 5-methyltetrahydrofolate(2-)  (intracellular)
   Genes: FG09214_1 or FG10825_1
   KEGG R00946

19. 5-methyltetrahydrofolate:ferredoxin oxidoreductase, EC 1.5.7.1
   2 H(+) + 2 reduced ferredoxin + (6R)-5,10-methylenetetrahydrofolate ⇌ 2 oxidized ferredoxin + 5-methyltetrahydrofolate(2-)  (intracellular)
   Genes: FG07127_1 or FG09572_1
   KEGG R01217

20. 5,10-methylenetetrahydrofolate:NADP+ oxidoreductase, EC 1.5.1.5
   (6R)-5,10-methylenetetrahydrofolate + NADP(+) ⇌ (6R)-5,10-methenyltetrahydrofolate + NADPH  (intracellular)
   Genes: FG10267_1 or FG00417_1
   KEGG R01220

21. 5-Formyltetrahydrofolate cyclo-ligase (ADP-forming), EC 6.3.3.2
   H(+) + ATP + 5-Formyltetrahydrofolate ⇌ H(+) + (6R)-5,10-methenyltetrahydrofolate + ADP + phosphate  (intracellular)
   Genes: FG09781_1
   KEGG R02301

22. S-Aminomethyldihydrolipoylprotein:(6S)-tetrahydrofolate aminomethyltransferase (ammonia-forming), EC 2.1.2.10
   H2O + (6R)-5,10-methenyltetrahydrofolate ⇌ H(+) + 5-Formyltetrahydrofolate  (intracellular)
   Genes: FG01151_1
   KEGG R02300

23. 5,6,7,8-tetrahydrofolate:NADP+ oxidoreductase, EC 1.5.1.3
   2 H(+) + 2 NADPH + folate ⇌ 2 NADP(+) + (6S)-5,6,7,8-tetrahydrofolate  (intracellular)
   Genes: FG07210_1
   KEGG R00940

24. 5,6,7,8-tetrahydrofolate:NAD+ oxidoreductase, EC 1.5.1.3
   2 H(+) + 2 NADH(2-) + folate ⇌ (6S)-5,6,7,8-tetrahydrofolate + 2 NAD(+)  (intracellular)
   Genes: FG07210_1
   KEGG R00937

25. 5,10-Methylenetetrahydrofolate:D-alanine 2-hydroxymethyltransferase, EC 2.1.2.7
   D-alanine zwitterion + (6R)-5,10-methylenetetrahydrofolate + H2O ⇌ 2-methylserine zwitterion + (6S)-5,6,7,8-tetrahydrofolate  (intracellular)
   Genes: FG01151_1 or FG06290_1 or FG08350_1 or FG09873_1
   KEGG R01225

Genes: FG08429_1, FG00969_1, FG10267_1, FG01063_1, FG06290_1, FG08350_1, FG09873_1, FG01151_1, FG08971_1, FG00417_1, FG07210_1, FG07127_1, FG09572_1, FG09781_1, FG08148_1, FG10147_1, FG09214_1, FG10825_1

Subsystem: One carbon pool by folate